Organism: Streptomyces boncukensis. Proteins placed by automatic annotation (unreviewed entries).

Member: 2-phospho-L-lactate transferase (EC 2.7.8.28). Genes: fbiA (G5C65_15745, A0A6G4WZ38)
  enolpyruvoyl-2-diphospho-5'-guanosine + 7,8-didemethyl-8-hydroxy-5-deazariboflavin = dehydro coenzyme F420-0 + GMP + H(+) [RHEA:27510]
Member: coenzyme F420-0:L-glutamate ligase (EC 6.3.2.31); coenzyme F420-1:gamma-L-glutamate ligase (EC 6.3.2.34); dehydro coenzyme F420 reductase (EC 1.3.8.17). Genes: fbiB (G5C65_15750, A0A6G4WX30)
  oxidized coenzyme F420-0 + GTP + L-glutamate = oxidized coenzyme F420-1 + GDP + phosphate + H(+) [RHEA:30555]
  oxidized coenzyme F420-1 + GTP + L-glutamate = oxidized coenzyme F420-2 + GDP + phosphate + H(+) [RHEA:30523]
  oxidized coenzyme F420-0 + FMN + H(+) = dehydro coenzyme F420-0 + FMNH2 [RHEA:60360]

Pathway: coenzyme F420 biosynthesis (cofactor biosynthesis) in Streptomyces boncukensis.
